Glycolysis / Gluconeogenesis in Volvox carteri f. nagariensis
Subsystem of Path2Models BMID000000140930, a genome-scale metabolic model of Volvox carteri f. nagariensis. It holds 42 reactions and 55 genes.
The model assigns no subsystems; reactions are grouped by the KEGG pathway of their KEGG reaction, so a group may be only a fragment of its pathway. Arrows are two-way because the pipeline did not curate directions.

- D-fructofuranose 1,6-bisphosphate(4-) ⇌ D-glyceraldehyde 3-phosphate + glycerone phosphate in the intracellular. D-fructose-1,6-bisphosphate D-glyceraldehyde-3-phosphate-lyase (glycerone-phosphate-forming) (EC 4.1.2.13), encoded by VOLCADRAFT_69480 or VOLCADRAFT_79447 or VOLCADRAFT_82483 or VOLCADRAFT_83313.
- H(+) + NADH(2-) + 3-phosphonato-D-glyceroyl phosphate(4-) ⇌ D-glyceraldehyde 3-phosphate + NAD(+) + phosphate in the intracellular. D-glyceraldehyde-3-phosphate:NAD+ oxidoreductase (phosphorylating) (EC 1.2.1.12, 1.2.1.13, 1.2.1.59), encoded by VOLCADRAFT_105878 or upf6 or VOLCADRAFT_76662.
- glycerone phosphate ⇌ D-glyceraldehyde 3-phosphate in the intracellular. D-glyceraldehyde-3-phosphate aldose-ketose-isomerase (EC 5.3.1.1), encoded by VOLCADRAFT_109969.
- H2O + NADP(+) + D-glyceraldehyde 3-phosphate ⇌ 2 H(+) + 3-phospho-D-glycerate + NADPH in the intracellular. D-glyceraldehyde 3-phosphate:NADP+ oxidoreductase (EC 1.2.1.9), encoded by VOLCADRAFT_56054.
- 3-phospho-D-glycerate ⇌ 2-phospho-D-glycerate in the intracellular. 2-Phospho-D-glycerate 2,3-phosphomutase (EC 5.4.2.1, 5.4.2.4), encoded by pgm2 or pgm1 or VOLCADRAFT_71079 or pgm4 or pgm5.
- H2O + phosphoenolpyruvate ⇌ 2-phospho-D-glycerate in the intracellular. 2-phospho-D-glycerate hydro-lyase (phosphoenolpyruvate-forming) (EC 4.2.1.11), encoded by VOLCADRAFT_79991.
- 3-phosphonato-D-glyceroyl phosphate(4-) + ADP ⇌ 3-phospho-D-glycerate + ATP in the intracellular. ATP:3-phospho-D-glycerate 1-phosphotransferase (EC 2.7.2.3), encoded by pgk1.
- 2 H(+) + 3-phospho-D-glycerate + 2 reduced ferredoxin ⇌ 2 oxidized ferredoxin + H2O + D-glyceraldehyde 3-phosphate in the intracellular. D-glyceraldehyde-3-phosphate:ferredoxin oxidoreductase (EC 1.2.7.5, 1.2.7.6), encoded by VOLCADRAFT_56054.
- H(+) + 3-phosphonato-D-glyceroyl phosphate(4-) + NADPH ⇌ NADP(+) + D-glyceraldehyde 3-phosphate + phosphate in the intracellular. D-glyceraldehyde-3-phosphate:NADP+ oxidoreductase (phosphorylating) (EC 1.2.1.13, 1.2.1.59), encoded by VOLCADRAFT_76662 or VOLCADRAFT_105878 or upf6.
- H2O + NADP(+) + acetaldehyde ⇌ 2 H(+) + acetate + NADPH in the intracellular. Acetaldehyde:NADP+ oxidoreductase (EC 1.2.1.3, 1.2.1.4, 1.2.1.5), encoded by VOLCADRAFT_73567.
- H2O + acetaldehyde + NAD(+) ⇌ 2 H(+) + NADH(2-) + acetate in the intracellular. Acetaldehyde:NAD+ oxidoreductase (EC 1.17.1.4, 1.2.1.18, 1.2.1.19, 1.2.1.21, 1.2.1.22, 1.2.1.24, 1.2.1.28, 1.2.1.3, 1.2.1.31, 1.2.1.32, 1.2.1.36, 1.2.1.39, 1.2.1.41, 1.2.1.46, 1.2.1.47, 1.2.1.48, 1.2.1.5, 1.2.1.69, 1.2.1.8, 1.5.1.12), encoded by VOLCADRAFT_73567.
- diphosphate(3-) + AMP + acetyl-CoA(4-) ⇌ CoA + acetate + ATP in the intracellular. Acetate:CoA ligase (AMP-forming) (EC 6.2.1.1), encoded by acs2 or acs1.
- CoA + acetate + ATP ⇌ acetyl-CoA(4-) + ADP + phosphate in the intracellular. Acetate:CoA ligase (ADP-forming) (EC 6.2.1.13), encoded by acs2 or acs1.
- dihydrolipoylprotein + acetyl-CoA(4-) ⇌ CoA + [Dihydrolipoyllysine-residue acetyltransferase] S-acetyldihydrolipoyllysine in the intracellular. acetyl-CoA:enzyme N6-(dihydrolipoyl)lysine S-acetyltransferase (EC 2.3.1.12), encoded by VOLCADRAFT_79498 or VOLCADRAFT_80947 or VOLCADRAFT_104783 or VOLCADRAFT_105183 or VOLCADRAFT_108817 or VOLCADRAFT_68179 or VOLCADRAFT_77470 or dld2 or dld1.
- H(+) + [Dihydrolipoyllysine-residue acetyltransferase] S-acetyldihydrolipoyllysine + Thiamine diphosphate ⇌ 2-Hydroxyethyl-ThPP + Enzyme N6-(lipoyl)lysine in the intracellular. R03270 (EC 1.2.4.1), encoded by VOLCADRAFT_104783 or VOLCADRAFT_108817 or VOLCADRAFT_68179 or VOLCADRAFT_77470 or VOLCADRAFT_105183 or VOLCADRAFT_79498 or VOLCADRAFT_80947 or dld2 or dld1.
- H(+) + acetaldehyde + Thiamine diphosphate ⇌ 2-Hydroxyethyl-ThPP in the intracellular. R00755 (EC 4.1.1.1), encoded by VOLCADRAFT_105183.
- H(+) + H(+) + pyruvate + Thiamine diphosphate ⇌ CO(2) + 2-Hydroxyethyl-ThPP in the intracellular. pyruvate:thiamin diphosphate acetaldehydetransferase (decarboxylating) (EC 1.2.4.1, 2.2.1.6, 4.1.1.1), encoded by VOLCADRAFT_105183 or VOLCADRAFT_104783 or VOLCADRAFT_108817 or VOLCADRAFT_68179 or VOLCADRAFT_77470 or VOLCADRAFT_73117 or VOLCADRAFT_73781 or VOLCADRAFT_79498 or VOLCADRAFT_80947 or dld2 or dld1.
- CO(2) + ADP + phosphoenolpyruvate ⇌ ATP + oxaloacetate in the intracellular. ATP:oxaloacetate carboxy-lyase (transphosphorylating;phosphoenolpyruvate-forming) (EC 4.1.1.49), encoded by pck4 or pck3 or VOLCADRAFT_56464 or VOLCADRAFT_59445.
- H(+) + oxaloacetate + GTP ⇌ CO(2) + GDP(2-) + phosphoenolpyruvate in the intracellular. GTP:oxaloacetate carboxy-lyase (adding GTP;phosphoenolpyruvate-forming) (EC 4.1.1.32), encoded by pck4 or VOLCADRAFT_56464 or VOLCADRAFT_59445 or pck3.
- H(+) + CO(2) + reduced ferredoxin + acetyl-CoA(4-) ⇌ CoA + oxidized ferredoxin + pyruvate in the intracellular. pyruvate:ferredoxin 2-oxidoreductase (CoA-acetylating) (EC 1.2.7.-, 1.2.7.1), encoded by VOLCADRAFT_104783 or VOLCADRAFT_108817 or VOLCADRAFT_68179 or VOLCADRAFT_77470 or VOLCADRAFT_79498 or VOLCADRAFT_80947 or dld2 or dld1.
- pyruvate + ATP ⇌ H(+) + ADP + phosphoenolpyruvate in the intracellular. ATP:pyruvate 2-O-phosphotransferase (EC 2.7.1.40), encoded by pyk1 or pyk3 or pyk4 or VOLCADRAFT_106657 or VOLCADRAFT_79018 or fap103A.
- H(+) + CO(2) + phosphoenolpyruvate + IDP ⇌ ITP(3-) + oxaloacetate in the intracellular. ITP:oxaloacetate carboxy-lyase (adding ITP; phosphoenolpyruvate-forming) (EC 4.1.1.32, 4.1.1.49), encoded by pck4 or VOLCADRAFT_56464 or VOLCADRAFT_59445 or pck3.
- H(+) + NADH(2-) + Enzyme N6-(lipoyl)lysine ⇌ dihydrolipoylprotein + NAD(+) in the intracellular. enzyme N6-(dihydrolipoyl)lysine:NAD+ oxidoreductase (EC 1.8.1.4), encoded by dld2 or dld1 or ogd1 or ogd2 or VOLCADRAFT_42256 or VOLCADRAFT_56472 or VOLCADRAFT_61926 or VOLCADRAFT_104783 or VOLCADRAFT_105183 or VOLCADRAFT_108817 or VOLCADRAFT_68179 or VOLCADRAFT_77470 or VOLCADRAFT_79498 or VOLCADRAFT_80947.
- H(+) + NADH(2-) + acetaldehyde ⇌ ethanol + NAD(+) in the intracellular. ethanol:NAD+ oxidoreductase (EC 1.1.1.1, 1.1.1.6, 1.1.1.71, 1.1.1.78), encoded by VOLCADRAFT_82410.
- H(+) + NADPH + acetaldehyde ⇌ ethanol + NADP(+) in the intracellular. Ethanol:NADP+ oxidoreductase (EC 1.1.1.1, 1.1.1.184, 1.1.1.191, 1.1.1.2, 1.1.1.21, 1.1.1.215, 1.1.1.263, 1.1.1.265, 1.1.1.283, 1.1.1.71, 1.1.1.72, 1.1.1.79, 1.1.1.91), encoded by VOLCADRAFT_82410.
- 2 H(+) + 2 ferrocytochrome c + acetaldehyde ⇌ 2 ferricytochrome c + ethanol in the intracellular. ethanol:cytochrome c oxidoreductase (EC 1.1.2.8), encoded by VOLCADRAFT_82410.
- 2 H(+) + 2 a reduced cytochrome cL + acetaldehyde ⇌ ethanol + 2 Cytochrome cL in the intracellular. ethanol:cytochrome c oxidoreductase (EC 1.1.2.7), encoded by VOLCADRAFT_82410.
- H(+) + D-fructofuranose 1,6-bisphosphate(4-) + ADP ⇌ ATP + beta-D-fructofuranose 6-phosphate(2-) in the intracellular. ATP:D-fructose-6-phosphate 1-phosphotransferase (EC 2.7.1.11), encoded by pfk2 or pfk1 or fbp1.
- H2O + D-fructofuranose 1,6-bisphosphate(4-) ⇌ beta-D-fructofuranose 6-phosphate(2-) + phosphate in the intracellular. D-Fructose-1,6-bisphosphate 1-phosphohydrolase (EC 3.1.3.11), encoded by fbp1 or pfk2 or pfk1.
- beta-D-fructofuranose 6-phosphate(2-) ⇌ alpha-D-glucose 6-phosphate(2-) in the intracellular. alpha-D-Glucose 6-phosphate ketol-isomerase (EC 5.3.1.9), encoded by VOLCADRAFT_103185.
- alpha-D-glucose 6-phosphate(2-) ⇌ alpha-D-glucose 1-phosphate(2-) in the intracellular. alpha-D-Glucose 1-phosphate 1,6-phosphomutase (EC 5.4.2.10, 5.4.2.2, 5.4.2.5, 5.4.2.6, 5.4.2.8), encoded by VOLCADRAFT_78928.
- alpha-D-glucose 6-phosphate(2-) ⇌ beta-D-glucose 6-phosphate(2-) in the intracellular. alpha-D-Glucose 6-phosphate ketol-isomerase (EC 5.1.3.15, 5.3.1.9), encoded by VOLCADRAFT_103185 or VOLCADRAFT_109718 or VOLCADRAFT_81580.
- beta-D-fructofuranose 6-phosphate(2-) ⇌ beta-D-glucose 6-phosphate(2-) in the intracellular. D-glucose-6-phosphate aldose-ketose-isomerase (EC 5.3.1.9), encoded by VOLCADRAFT_103185.
- H(+) + beta-D-glucose 6-phosphate(2-) + ADP ⇌ beta-D-glucose + ATP in the intracellular. ATP:beta-D-glucose 6-phosphotransferase (EC 2.7.1.1, 2.7.1.2), encoded by hxk1.
- beta-D-glucose ⇌ alpha-D-glucose in the intracellular. D-glucose 1-epimerase (EC 5.1.3.3), encoded by aep1.
- H(+) + alpha-D-glucose 6-phosphate(2-) + ADP ⇌ ATP + alpha-D-glucose in the intracellular. ATP:alpha-D-glucose 6-phosphotransferase (EC 2.7.1.1, 2.7.1.2), encoded by hxk1.
- H2O + alpha-D-glucose 6-phosphate(2-) ⇌ phosphate + alpha-D-glucose in the intracellular. alpha-D-Glucose 6-phosphate phosphohydrolase (EC 3.1.3.9), encoded by hxk1.
- an oligophosphate + alpha-D-glucose ⇌ an oligophosphate + alpha-D-glucose 6-phosphate(2-) in the intracellular. Polyphosphate:D-glucose 6-phosphotransferase (EC 2.7.1.63), encoded by hxk1.
- beta-D-glucose + an oligophosphate ⇌ an oligophosphate + beta-D-glucose 6-phosphate(2-) in the intracellular. Polyphosphate:D-glucose 6-phosphotransferase (EC 2.7.1.63), encoded by hxk1.
- H(+) + AMP + beta-D-glucose 6-phosphate(2-) ⇌ beta-D-glucose + ADP in the intracellular. ADP:D-glucose 6-phosphotransferase (EC 2.7.1.147), encoded by hxk1.
- H(+) + AMP + alpha-D-glucose 6-phosphate(2-) ⇌ ADP + alpha-D-glucose in the intracellular. ADP:D-glucose 6-phosphotransferase (EC 2.7.1.147), encoded by hxk1.
- H(+) + AMP + D-fructofuranose 1,6-bisphosphate(4-) ⇌ ADP + beta-D-fructofuranose 6-phosphate(2-) in the intracellular. ADP:D-fructose-6-phosphate 1-phosphotransferase (EC 2.7.1.146), encoded by fbp1 or pfk2 or pfk1.

Genes: VOLCADRAFT_69480, VOLCADRAFT_79447, VOLCADRAFT_82483, VOLCADRAFT_83313, VOLCADRAFT_73567, VOLCADRAFT_105183, VOLCADRAFT_82410, VOLCADRAFT_104783, VOLCADRAFT_108817, VOLCADRAFT_68179, VOLCADRAFT_77470, VOLCADRAFT_73117, VOLCADRAFT_73781, VOLCADRAFT_79498, VOLCADRAFT_80947, dld2, dld1, pyk1, pyk3, pyk4, VOLCADRAFT_106657, VOLCADRAFT_79018, fap103A, VOLCADRAFT_79991, pgm2, pgm1, VOLCADRAFT_71079, pgm4, pgm5, VOLCADRAFT_105878, upf6, VOLCADRAFT_76662, VOLCADRAFT_109969, pfk2, pfk1, fbp1, VOLCADRAFT_103185, VOLCADRAFT_78928, hxk1, VOLCADRAFT_109718, VOLCADRAFT_81580, aep1, ogd1, ogd2, VOLCADRAFT_42256, VOLCADRAFT_56472, VOLCADRAFT_61926, pgk1, pck4, pck3, VOLCADRAFT_56464, VOLCADRAFT_59445, VOLCADRAFT_56054, acs2, acs1